EMBL GEMs Mycobacterium conspicuum DSM 44136: Vitamins and Cofactor Biosynthesis
Organism: Mycobacterium conspicuum DSM 44136
6 reactions and 4 genes.
The model file names no subsystems; reactions are grouped by the subsystem or pathway that their identifiers have in BiGG, VMH, KEGG or MetaCyc, so a group may be only a fragment of its pathway.

reaction | equation | compartment | EC | gene rule | PMID
ACPS: Acyl Carrier Protein Synthase | CoA + H2O => 2 H+ + Pantetheine 4'-phosphate + Adenosine 3',5'-bisphosphate | cytosol | 3.6.1.- | WP_085233917.1 | -
HMPK2: Hydroxymethylpyrimidine kinase (CTP) | 4-Amino-5-hydroxymethyl-2-methylpyrimidine + CTP => 4-Amino-2-methyl-5-phosphomethylpyrimidine + CDP + H+ | cytosol | - | WP_085235683.1 | -
HMPK3: Hydroxymethylpyrimidine kinase (UTP) | 4-Amino-5-hydroxymethyl-2-methylpyrimidine + UTP => 4-Amino-2-methyl-5-phosphomethylpyrimidine + H+ + UDP | cytosol | - | WP_085235683.1 | -
HMPK4: Hydroxymethylpyrimidine kinase (GTP) | 4-Amino-5-hydroxymethyl-2-methylpyrimidine + GTP => 4-Amino-2-methyl-5-phosphomethylpyrimidine + GDP + H+ | cytosol | - | WP_085235683.1 | -
MECDPDH4: 2C-methyl-D-erythritol 2,4 cyclodiphosphate dehydratase | 2-C-methyl-D-erythritol 2,4-cyclodiphosphate + H+ + Ferredoxin (reduced form 4:2) => 1-hydroxy-2-methyl-2-(E)-butenyl 4-diphosphate + H2O + Ferredoxin (oxidized form 4:2) | cytosol | - | WP_085236258.1 | -
PPNCL: Phosphopantothenate-cysteine ligase | D-4'-Phosphopantothenate + CTP + L-Cysteine => N-((R)-4-Phosphopantothenoyl)-L-cysteine + CDP + H+ + Phosphate | cytosol | 6.3.2.5 | WP_085232543.1 | -

Genes: WP_085233917.1, WP_085235683.1, WP_085236258.1, WP_085232543.1